TRNA-queuosine biosynthesis in Pseudomonas paraeruginosa

Class: tRNA modification. Proteins placed by automatic annotation (unreviewed entries).

Member: preQ1 synthase (EC 1.7.1.13). Genes: queF (CSB93_3604, A0A2R3IPC3)
  7-aminomethyl-7-carbaguanine + 2 NADP(+) = 7-cyano-7-carbaguanine + 2 NADPH + 3 H(+) [RHEA:13409]
Member: tRNA-guanosine(34) preQ1 transglycosylase (EC 2.4.2.29). Genes: tgt (CSB93_2443, A0A2R3J159)
  7-aminomethyl-7-carbaguanine + guanosine(34) in tRNA = 7-aminomethyl-7-carbaguanosine(34) in tRNA + guanine [RHEA:24104]
Member: S-adenosylmethionine:tRNA ribosyltransferase-isomerase (EC 2.4.99.17). Genes: queA (CSB93_2442, A0A2R3IPW0)
  7-aminomethyl-7-carbaguanosine(34) in tRNA + S-adenosyl-L-methionine = epoxyqueuosine(34) in tRNA + adenine + L-methionine + 2 H(+) [RHEA:32155]
Member: epoxyqueuosine reductase (EC 1.17.99.6). Genes: queG (CSB93_0514, A0A2R3IW30)
  epoxyqueuosine(34) in tRNA + AH2 = queuosine(34) in tRNA + A + H2O [RHEA:32159]
